# Protein homeostasis > protein quality control > ER Quality Control (ERQC) machinery > BiP chaperone system > co-chaperone (ERdj3a)

Organism: Helianthus annuus
Source: MapMan bin assignment (PLAZA 5.0)

Genes assigned to this bin (1):
- HanXRQChr12g0383181

Identifier: 19.1.1.2.2
Parent bin: Protein homeostasis > protein quality control > ER Quality Control (ERQC) machinery > BiP chaperone system
